A KEGG organism pathway
Organism: Rhizobium tumorigenes (Prokaryotes > Bacteria > Alphaproteobacteria > Rhizobium)
Genes are placed on KEGG's reference pathway by orthology. The organism may not use every step.

[Genes]
  mfd (PR017_06495): transcription-repair coupling factor [K03723; EC 5.6.2.4]
  uvrA (PR017_06540): excinuclease ABC subunit UvrA [K03701]
  PR017_18135: excinuclease ABC subunit UvrA [K03701]
  uvrB (PR017_08390): excinuclease ABC subunit UvrB [K03702]
  uvrC (PR017_04405): excinuclease ABC subunit UvrC [K03703]
  PR017_01015: ATP-dependent helicase [K03657; EC 5.6.2.4]
  PR017_09070: UvrD-helicase domain-containing protein [K03657; EC 5.6.2.4]
  polA (PR017_16295): DNA polymerase I [K02335; EC 2.7.7.7]
  ligA (PR017_09170): NAD-dependent DNA ligase LigA [K01972; EC 6.5.1.2]

Name of this pathway: Nucleotide excision repair - Rhizobium tumorigenes
KEGG pathway rtu03420
Class: Genetic Information Processing > Replication and repair
